Protein lipoylation via endogenous pathway in Buchnera aphidicola (Nipponaphis monzeni)

Class: Protein modification. Proteins placed by automatic annotation (unreviewed entries).

Sub-pathway: protein N(6)-(lipoyl)lysine from octanoyl-[acyl-carrier-protein]
Step 1 of 2: lipoyl(octanoyl) transferase (EC 2.3.1.181). Genes: lipB (BUCNMO_208, A0A455TA66)
  octanoyl-[ACP] + L-lysyl-[protein] = N(6)-octanoyl-L-lysyl-[protein] + holo-[ACP] + H(+) [RHEA:17665]
Step 2 of 2: lipoyl synthase (EC 2.8.1.8). Genes: lipA (BUCNMO_209, A0A455TA58)
  [[Fe-S] cluster scaffold protein carrying a second [4Fe-4S](2+) cluster] + N(6)-octanoyl-L-lysyl-[protein] + 2 oxidized [2Fe-2S]-[ferredoxin] + 2 S-adenosyl-L-methionine + 4 H(+) = [[Fe-S] cluster scaffold protein] + N(6)-[(R)-dihydrolipoyl]-L-lysyl-[protein] + 4 Fe(3+) + 2 hydrogen sulfide + 2 5'-deoxyadenosine + 2 L-methionine + 2 reduced [2Fe-2S]-[ferredoxin] [RHEA:16585]
